Tetrahydrofolate interconversion in Ceratobasidium theobromae

Class: One-carbon metabolism. Proteins placed by automatic annotation (unreviewed entries).

Member: glycine hydroxymethyltransferase (EC 2.1.2.1). Genes: CTheo_5357 (A0A5N5QHI5)
  (6R)-5,10-methylene-5,6,7,8-tetrahydrofolate + glycine + H2O = (6S)-5,6,7,8-tetrahydrofolate + L-serine [RHEA:15481]
Other members. Genes: CTheo_3442 (A0A5N5QMZ1), CTheo_1964 (A0A5N5QS99), CTheo_1794 (A0A5N5QST9)
